A KEGG organism pathway
Organism: Xanthomonas hawaiiensis (Prokaryotes > Bacteria > other Gammaproteobacteria > Xanthomonas)
Derived from the reference map by orthology, which does not show that the pathway is active here.
Only part of this genome's gene assignments is listed here.

## Genes
- rnc (PG878_14865): ribonuclease III [K03685; EC 3.1.26.3]
- PG878_02075: serine protein kinase RIO [K07178; EC 2.7.11.1]
- orn (PG878_10145): oligoribonuclease [K13288; EC 3.1.-.-]

This pathway is Ribosome biogenesis in eukaryotes - Xanthomonas hawaiiensis.
KEGG pathway xha03008
Class: Genetic Information Processing > Translation

Ribosomes are the cellular factories responsible for making proteins. In eukaryotes, ribosome biogenesis involves the production and correct assembly of four rRNAs and about 80 ribosomal proteins. It requires hundreds of factors not present in the mature particle. In the absence of these proteins, ribosome biogenesis is stalled and cell growth is terminated even under optimal growth conditions. The primary pre-rRNA transcript is assembled into the 90S pre-ribosome, which contains both 40S and 60S assembly factors. Within this complex, the pre-rRNA is cleaved. pre-60S ribosomes are subjected to several sequential processing steps in the nucleoplasm involving numerous assembly intermediates before it is exported to the cytoplasm and matured into the 60S ribosomal subunit. The pre-40S ribosome is matured to the small ribosomal subunit in the cytoplasm by cleavage.
